Hypericibacter-adhaerens (paromita98/RECONSTRUCTION-OF-GENOME-SCALE-METABOLIC-MODEL): salidroside biosynthesis
Organism: Hypericibacter adhaerens
37 reactions and 3 genes.

reaction | equation | compartment | EC | gene rule | PMID
rxn00529_c0: L-tyrosine carboxy-lyase (tyramine-forming) | H+ + L-Tyrosine -> CO2 + Tyramine | cytosol | 4.1.1.28, 4.1.1.25 | - | -
rxn01715_c0: Tyramine:oxygen oxidoreductase(deaminating)(flavin-containing) | H2O + O2 + Tyramine -> H2O2 + NH3 + 4-Hydroxyphenylacetaldehyde | cytosol | 1.4.3.4, 1.4.3.9 | - | -
rxn02996_c0: 4-Hydroxyphenylethanol:NAD+ oxidoreductase | NAD + Tyrosol <-> H+ + NADH + 4-Hydroxyphenylacetaldehyde | cytosol | 1.1.1.1 | NZ_CP042582_1_1403109_1404215 | -
rxn00543_c0: Ethanol:NAD+ oxidoreductase | NAD + Ethanol <-> H+ + NADH + Acetaldehyde | cytosol | 1.1.1.1 | NZ_CP042582_1_1403109_1404215 | -
rxn00763_c0: Glycerol:NAD+ oxidoreductase | NAD + Glycerol <-> H+ + NADH + D-Glyceraldehyde | cytosol | 1.1.1.21, 1.1.1.139 | NZ_CP042582_1_1403109_1404215 or NZ_CP042582_1_4538686_4539510 or NZ_CP042582_1_4682220_4681402 | -
rxn01499_c0: 3,4-Dihydroxy-L-phenylalanine carboxy-lyase | H+ + L-Dopa -> CO2 + Dopamine | cytosol | 4.1.1.28, 4.1.1.25 | - | -
rxn02993_c0: 4-(2-Aminoethyl)-1,2-benzenediol:oxygen oxidoreductase(deaminating)(flavin-containing) | H2O + O2 + Dopamine -> H2O2 + NH3 + Protocatechuatealdehyde | cytosol | 1.4.3.4, 1.4.3.9 | - | -
rxn01530_c0: Retinol:NAD+ oxidoreductase | NAD + Retinol <-> H+ + NADH + Retinal | cytosol | 1.1.1.1 | NZ_CP042582_1_1403109_1404215 | -
rxn01564_c0: Tryptamine:oxygen oxidoreductase(deaminating)(flavin-containing) | H2O + O2 + Tryptamine -> H2O2 + NH3 + Indoleacetaldehyde | cytosol | 1.4.3.4, 1.4.3.9 | - | -
rxn01710_c0: Propane-1,3-diol:NAD+ 1-oxidoreductase | H+ + NADH + Propanal <-> NAD + Optal | cytosol | 1.1.1.1 | NZ_CP042582_1_1403109_1404215 | -
rxn01833_c0: Aminoacetone:oxygen oxidoreductase(deaminating)(flavin-containing) | H2O + O2 + Aminoacetone -> H2O2 + NH3 + 2-Oxopropanal | cytosol | 1.4.3.4, 1.4.3.9 | - | -
rxn01836_c0: 4-[(1R)-2-Amino-1-hydroxyethyl]-1,2-benzenediol:oxygen oxidoreductase(deaminating)(flavin-containing) | H2O + O2 + Arterenol -> H2O2 + NH3 + 3,4-Dihydroxymandelaldehyde | cytosol | 1.4.3.4, 1.4.3.9 | - | -
rxn03333_c0: 3,4-Dihydroxyphenylethyleneglycol:NAD+ oxidoreductase | NAD + 3,4-Dihydroxyphenylethyleneglycol <-> H+ + NADH + 3,4-Dihydroxymandelaldehyde | cytosol | 1.1.1.1 | NZ_CP042582_1_1403109_1404215 | -
rxn01902_c0: Phenylethylalcohol:NAD+ oxidoreductase | NAD + 2-phenylethanol <-> H+ + NADH + alpha-Tolualdehyde | cytosol | 1.1.1.1 | NZ_CP042582_1_1403109_1404215 | -
rxn01903_c0: Phenethylamine:oxygen oxidoreductase (deaminating) | H2O + O2 + Phenethylamine -> H2O2 + NH3 + alpha-Tolualdehyde | cytosol | 1.4.3.4, 1.4.3.9 | - | -
rxn02081_c0: 5-Hydroxytryptamine:oxygen oxidoreductase(deaminating)(flavin-containing) | H2O + O2 + Serotonin -> H2O2 + NH3 + 5-Hydroxyindoleacetaldehyde | cytosol | 1.4.3.4, 1.4.3.9 | - | -
rxn02087_c0: 4-[(1R)-1-Hydroxy-2-(methylamino)ethyl]-1,2-benzenediol:oxygen oxidoreductase(deaminating)(flavin-containing) | H2O + O2 + L-Adrenaline -> H2O2 + Methanamine + 3,4-Dihydroxymandelaldehyde | cytosol | 1.4.3.4, 1.4.3.9 | - | -
rxn02826_c0: N-Acetylputrescine:oxygen oxidoreductase(deaminating)(flavin-containing) | H2O + O2 + N-Acetylputrescine -> H2O2 + NH3 + N4-Acetylaminobutanal | cytosol | 1.4.3.4, 1.4.3.9 | - | -
rxn03195_c0: N-Methylhistamine:oxygen oxidoreductase (deaminating) (copper-containing) | H2O + O2 + 3-Methylhistamine -> H2O2 + NH3 + Methylimidazoleacetaldehyde | cytosol | 1.4.3.4, 1.4.3.9 | - | -
rxn03282_c0: rxn03282 | NAD + 5beta-Cholestane-3alpha,7alpha,26-triol <-> H+ + NADH + 3alpha,7alpha-Dihydroxy-5beta-cholestan-26-al | cytosol | 1.1.1.1 | NZ_CP042582_1_1403109_1404215 | -
rxn03342_c0: 3-Methoxytyramine:oxygen oxidoreductase (deaminating) (copper-containing) | H2O + O2 + 3-Methoxytyramine -> H2O2 + NH3 + 3-Methoxy-4-hydroxyphenylacetaldehyde | cytosol | 1.4.3.4, 1.4.3.9 | - | -
rxn03345_c0: L-Normetanephrine:oxygen oxidoreductase (deaminating) (copper-containing) | H2O + O2 + L-Normetanephrine -> H2O2 + NH3 + 3-Methoxy-4-hydroxyphenylglycolaldehyde | cytosol | 1.4.3.4, 1.4.3.9 | - | -
rxn03346_c0: L-Metanephrine:oxygen oxidoreductase (deaminating) (flavin-containing) | H2O + O2 + L-Metanephrine -> H2O2 + Methanamine + 3-Methoxy-4-hydroxyphenylglycolaldehyde | cytosol | 1.4.3.4, 1.4.3.9 | - | -
rxn03358_c0: 3-Hydroxykynurenamine:oxygen oxidoreductase(deaminating)(flavin-containing) | O2 + 3-Hydroxykynurenamine -> H2O2 + NH3 + Quinoline-4,8-diol | cytosol | 1.4.3.4, 1.4.3.9 | - | -
rxn03359_c0: 5-Hydroxykynurenamine:oxygen oxidoreductase(deaminating)(flavin-containing) | O2 + 5-Hydroxykynurenamine -> H2O2 + NH3 + Quinoline-4,6-diol | cytosol | 1.4.3.4, 1.4.3.9 | - | -
rxn03955_c0: 3-Methylbutanol:NAD(P) oxidoreductase | NAD + Isoamyl alcohol <-> H+ + NADH + 3-Methylbutanal | cytosol | 1.1.1.1 | NZ_CP042582_1_1403109_1404215 | -
rxn04726_c0: 1-hydroxymethylnaphthalene:NAD+ oxidoreductase | NAD + 1-Naphthalenemethanol <-> H+ + NADH + 1-Naphthaldehyde | cytosol | 1.1.1.1 | NZ_CP042582_1_1403109_1404215 | -
rxn04736_c0: (2-naphthyl)methanol:NAD+ oxidoreductase | NAD + (2-Naphthyl)methanol <-> H+ + NADH + 2-Naphthaldehyde | cytosol | 1.1.1.1 | NZ_CP042582_1_1403109_1404215 | -
rxn04908_c0: Trichloroethanol:NAD+ oxidoreductase | H+ + NADH + Chloral hydrate -> H2O + NAD + Trichloroethanol | cytosol | 1.1.1.1 | NZ_CP042582_1_1403109_1404215 | -
rxn11809_c0: alcophosphamide:NAD+ oxidoreductase | H+ + NADH + Aldophosphamide <-> NAD + Alcophosphamide | cytosol | 1.1.1.1 | NZ_CP042582_1_1403109_1404215 | -
rxn11834_c0: 2-phenyl-1,3-propanediol monocarbamate:NAD+ oxidoreductase | NAD + 2-Phenyl-1,3-propanediol monocarbamate <-> H+ + NADH + 3-Carbamoyl-2-phenylpropionaldehyde | cytosol | 1.1.1.1 | NZ_CP042582_1_1403109_1404215 | -
rxn11838_c0: 4-hydroxy-5-phenyltetrahydro-1,3-oxazin-2-one:NAD+ oxidoreductase | NAD + 4-Hydroxy-5-phenyltetrahydro-1,3-oxazin-2-one <-> H+ + NADH + 5-Phenyl-1,3-oxazinane-2,4-dione | cytosol | 1.1.1.1 | NZ_CP042582_1_1403109_1404215 | -
rxn11875_c0: didemethylcitalopram:oxygen oxidoreductase(deaminating)(flavin-containing) | H2O + O2 + Didemethylcitalopram -> H2O2 + NH3 + Citalopram aldehyde | cytosol | 1.4.3.4, 1.4.3.9 | - | -
rxn12038_c0: Citalopram:oxygen oxidoreductase(deaminating)(flavin-containing) | H2O + O2 + Citalopram -> H2O2 + (CH3)2NH + Citalopram aldehyde | cytosol | 1.4.3.4, 1.4.3.9 | - | -
rxn12039_c0: Demethylcitalopram:oxygen oxidoreductase(deaminating)(flavin-containing) | H2O + O2 + Demethylcitalopram -> H2O2 + Methanamine + Citalopram aldehyde | cytosol | 1.4.3.4, 1.4.3.9 | - | -
rxn14054_c0: trans-3-Chloro-2-propene-1-ol:NAD+ oxidoreductase | NAD + trans-3-Chloro-2-propene-1-ol <-> H+ + NADH + 3-Chloroallyl aldehyde | cytosol | 1.1.1.1 | NZ_CP042582_1_1403109_1404215 | -
rxn14089_c0: cis-3-Chloro-2-propene-1-ol:NAD+ oxidoreductase | NAD + cis-3-Chloro-2-propene-1-ol <-> H+ + NADH + cis-3-Chloroallyl aldehyde | cytosol | 1.1.1.1 | NZ_CP042582_1_1403109_1404215 | -

Genes: NZ_CP042582_1_1403109_1404215, NZ_CP042582_1_4538686_4539510, NZ_CP042582_1_4682220_4681402